Molybdopterin biosynthesis in Faecalicatena contorta

Class: Cofactor biosynthesis. Proteins placed by automatic annotation (unreviewed entries).

Member: molybdopterin molybdotransferase (EC 2.10.1.1). Genes: SAMN05216529_11581 (A0A315ZRM8), SAMN05216529_102495 (A0A316A2C2)
  adenylyl-molybdopterin + molybdate = Mo-molybdopterin + AMP + H(+) [RHEA:35047]
Member: GTP 3',8-cyclase (EC 4.1.99.22). Genes: moaA (SAMN05216529_11751, A0A315ZQ32)
  GTP + AH2 + S-adenosyl-L-methionine = (8S)-3',8-cyclo-7,8-dihydroguanosine 5'-triphosphate + 5'-deoxyadenosine + L-methionine + A + H(+) [RHEA:49576]
Member: cyclic pyranopterin monophosphate synthase (EC 4.6.1.17). Genes: moaC (SAMN05216529_11753, A0A315ZRC6)
  (8S)-3',8-cyclo-7,8-dihydroguanosine 5'-triphosphate = cyclic pyranopterin phosphate + diphosphate [RHEA:49580]
Other members. Genes: SAMN05216529_11752 (A0A315ZQX8)
